dermatan sulfate biosynthesis in Ascophyllum nodosum
Subsystem of 16bestgem Ascophyllum nodosum MALE, a genome-scale metabolic model of Ascophyllum nodosum. It holds 3 reactions and 1 gene.

1. 3'-phospho-5'-adenylyl sulfate:[dermatan]-N-acetyl-D-galactosamine 4-sulfotransferase
   dermatan-[core protein] + 3'-phosphoadenylyl-sulfate → [dermatan sulfate] containing 4-O-sulfo-N-acetyl-D-galactosamine + adenosine 3',5'-bisphosphate + H+  (cytosol)
   Genes: A_nodosum_M_contig155_13_1

2. RXN-22504
   3'-phosphoadenylyl-sulfate + [dermatan-sulfate] containing 2-O-sulfo-α-L-iduronate → H+ + dermatan sulfate containing 4-O-sulfo-N-acetyl-D-galactosamine and L-iduronate 2-O-sulfate + adenosine 3',5'-bisphosphate  (cytosol)
   Genes: A_nodosum_M_contig155_13_1

3. 3'-phosphoadenylyl-sulfate:[dermatan]-4-O-sulfo-N-acetyl-D-galactosamine 6-O-sulfotransferase
   dermatan sulfate containing 4-O-sulfo-N-acetyl-D-galactosamine and L-iduronate 2-O-sulfate + 3'-phosphoadenylyl-sulfate → dermatan sulfate containing 4,6-di-O-sulfo-N-acetyl-D-galactosamine and L-iduronate 2-O-sulfate + adenosine 3',5'-bisphosphate + H+  (cytosol)
   Genes: A_nodosum_M_contig155_13_1